MapMan bin: Protein modification > lipidation > glycophosphatidylinositol (GPI) anchor addition > GPI pre-assembly > GPI N-acetylglucosamine transferase complex > component PIG-A
Species: Chenopodium quinoa
Database: MapMan bin assignment (PLAZA 5.0)
Identifier: 18.3.4.1.1.1
Parent bin: Protein modification > lipidation > glycophosphatidylinositol (GPI) anchor addition > GPI pre-assembly > GPI N-acetylglucosamine transferase complex

Genes assigned to this bin (2):
- LOC110705536 (phosphatidylinositol N-acetylglucosaminyltransferase subunit A-like)
- LOC110740252 (phosphatidylinositol N-acetylglucosaminyltransferase subunit A-like)
